Organism: Canis familiaris

Inferred computationally, by protein orthology, from the curated human pathway; names of forms and residue numbers follow that pathway's proteins.

Steps in order:

1. Cohesin binds PDS5 and WAPAL
Reaction: Cohesin Complex + WAPL + PDS5 => Cohesin:PDS5:WAPAL
Location: nucleoplasm
Where:
  Cohesin Complex = complex of STAG2, RAD21, SMC1A, STAG1, Ghost homologue of SMC3
  PDS5 = any of PDS5A, PDS5B
  Cohesin:PDS5:WAPAL = complex of Cohesin Complex, WAPL, PDS5
Evidence (PubMed): 17113138, 19696148, 17112726
Leads to: step 2

2. Cohesin binding to decondensed chromatin is facilitated by NIPBL:MAU2
Reaction: 2 Cohesin:PDS5:WAPAL [nucleoplasm] + 2 NIPBL:MAU2 [nucleoplasm] + Chromatin [chromosome] => Cohesin:PDS5:WAPAL:NIPBL:MAU2:Chromatin [nucleoplasm]
Where:
  NIPBL:MAU2 = complex of NIPBL, MAU2
  Chromatin = any of Sister Centromere, Sister Chromatid
  Cohesin:PDS5:WAPAL:NIPBL:MAU2:Chromatin = any of Cohesin:PDS5:WAPAL:NIPBL:MAU2:Centromere, Cohesin:PDS5:WAPAL:NIPBL:MAU2:Chromosomal Arm
  Cohesin:PDS5:WAPAL:NIPBL:MAU2:Centromere = complex of Cohesin:PDS5:WAPAL, NIPBL:MAU2, Sister Centromere
  Cohesin:PDS5:WAPAL:NIPBL:MAU2:Chromosomal Arm = complex of Cohesin:PDS5:WAPAL, NIPBL:MAU2, Sister Chromatid
Evidence (PubMed): 17113138, 16682347
Leads on, in another pathway, to: Acetylation of SMC3 subunit of chromosomal arm associated cohesin by ESCO1 or ESCO2

Participating genes (9): MAU2, NIPBL, PDS5A, PDS5B, RAD21, SMC1A, STAG1, STAG2, WAPL

Pathway: Cohesin Loading onto Chromatin
Reactome R-CFA-2470946

Part of: cell division

Evidence (PubMed): 22901742, 16604071, 17221863, 17113138, 20358602, 19696148, 17112726, 16682347, 15146185, 17273969